L-ascorbate biosynthesis in Vanilla planifolia

Class: Cofactor biosynthesis. Proteins placed by automatic annotation (unreviewed entries).

Member: L-gulonolactone oxidase (EC 1.1.3.8). Genes: HPP92_007313 (A0A835RM45)
  L-gulono-1,4-lactone + O2 = L-ascorbate + H2O2 + H(+) [RHEA:32363]
Other members. Genes: HPP92_018215 (A0A835Q9C8), HPP92_008143 (A0A835RNT9), HPP92_007323 (A0A835V7P8)
